Pathway: Ether lipid metabolism - Gavialis gangeticus (Gharial)
KEGG pathway ggn00565
Organism: Gavialis gangeticus (Gharial) (Eukaryotes > Animals > Reptiles > Crocodylia)
The steps and any description are KEGG's general ones. This genome's genes are matched to them by orthology.
Class: Metabolism > Lipid metabolism

Sulfoglycolipids biosynthesis, ceramide/1-alkyl-2-acylglycerol => sulfatide/seminolipid (module M00067, complete in this genome)
1. N-Acylsphingosine => Galactosylceramide. UDP-alpha-D-galactose + N-Acylsphingosine <=> UDP + Galactosylceramide (R01500, EC 2.4.1.47). Catalysed by ceramide galactosyltransferase: 109287412, UGT8 (109301099).
2. Galactosylceramide => Sulfatide. 3'-Phosphoadenylyl sulfate + Galactosylceramide <=> Adenosine 3',5'-bisphosphate + Sulfatide (R04017, EC 2.8.2.11). Catalysed by galactosylceramide sulfotransferase: GAL3ST1 (109290315).
3. New starting compound: 1-Alkyl-2-acylglycerol => Galactosyl-1-alkyl-2-acylglycerol. 1-Alkyl-2-acylglycerol + UDP-alpha-D-galactose <=> Galactosyl-1-alkyl-2-acylglycerol + UDP (R10804, EC 2.4.1.47). Catalysed by ceramide galactosyltransferase: 109287412, UGT8.
4. Galactosyl-1-alkyl-2-acylglycerol => Seminolipid. 3'-Phosphoadenylyl sulfate + Galactosyl-1-alkyl-2-acylglycerol <=> Adenosine 3',5'-bisphosphate + Seminolipid (R10805, EC 2.8.2.11). Catalysed by galactosylceramide sulfotransferase: GAL3ST1.

Further reactions
  1-(1-Alkenyl)-sn-glycero-3-phosphocholine => sn-Glycero-3-phosphocholine. 1-(1-Alkenyl)-sn-glycero-3-phosphocholine + H2O <=> Aldehyde + sn-Glycero-3-phosphocholine (R02745, EC 3.3.2.2). Catalysed by alkenylglycerophosphocholine hydrolase: TMEM86A (109299397).
  sn-Glycero-3-phosphoethanolamine => 1-(1-Alkenyl)-sn-glycero-3-phosphoethanolamine. 1-(1-Alkenyl)-sn-glycero-3-phosphoethanolamine + H2O <=> Aldehyde + sn-Glycero-3-phosphoethanolamine (R03415, EC 3.3.2.2). Catalysed by alkenylglycerophosphocholine hydrolase: TMEM86A.
  O-1-Alk-1-enyl-2-acyl-sn-glycero-3-phosphoethanolamine => 1-(1-Alkenyl)-sn-glycero-3-phosphoethanolamine. O-1-Alk-1-enyl-2-acyl-sn-glycero-3-phosphoethanolamine + H2O <=> 1-(1-Alkenyl)-sn-glycero-3-phosphoethanolamine + Carboxylate (R07379, EC 3.1.1.4). Catalysed by secretory phospholipase A2: 109289719, PLA2G1B (109290345), PLA2G10 (109290721), PLA2G12B (109290950), 109293564, 109293565, 109293740, PLA2G12A (109301069), 109304832; phospholipase B1, membrane-associated: PLB1 (109304215); cytosolic phospholipase A2: PLA2G4A (109286914), 109298779, 109298785, 109298786, 109298787, 109298788, 109298789, 109298791, 109299348, 109299349, PLA2G4D (109299350), 109299351; calcium-independent phospholipase A2: PLA2G6 (109296014).
  1-(1-Alkenyl)-sn-glycero-3-phosphoethanolamine => 1-(1-Alkenyl)-sn-glycerol. 1-(1-Alkenyl)-sn-glycero-3-phosphoethanolamine + H2O <=> 1-(1-Alkenyl)-sn-glycerol + Ethanolamine phosphate (R07380, EC 3.1.4.-). Catalysed by ectonucleotide pyrophosphatase/phosphodiesterase family member 6: ENPP6 (109301031).
  1-(1-Alkenyl)-sn-glycero-3-phosphoethanolamine => 1-(1-Alkenyl)-sn-glycero-3-phosphate. 1-(1-Alkenyl)-sn-glycero-3-phosphoethanolamine + H2O <=> 1-(1-Alkenyl)-sn-glycero-3-phosphate + Ethanolamine (R07388, EC 3.1.4.39). Catalysed by ectonucleotide pyrophosphatase/phosphodiesterase family member 2: ENPP2 (109305157); lysophospholipase D: GDPD1 (109293297).
  O-1-Alk-1-enyl-2-acyl-sn-glycero-3-phosphoethanolamine <=> 1-Alkenyl-2-acylglycerol. O-1-Alk-1-enyl-2-acyl-sn-glycero-3-phosphoethanolamine + CMP <=> 1-Alkenyl-2-acylglycerol + CDP-ethanolamine (R07384, EC 2.7.8.1). Catalysed by ethanolaminephosphotransferase: SELENOI (109304403); choline/ethanolamine phosphotransferase: CEPT1 (109295139).
  O-1-Alk-1-enyl-2-acyl-sn-glycero-3-phosphoethanolamine => 2-Acyl-1-(1-alkenyl)-sn-glycero-3-phosphate. O-1-Alk-1-enyl-2-acyl-sn-glycero-3-phosphoethanolamine + H2O <=> 2-Acyl-1-(1-alkenyl)-sn-glycero-3-phosphate + Ethanolamine (R07385, EC 3.1.4.4). Catalysed by phospholipase D1/2: PLD1 (109287984); phospholipase D3/4: PLD4 (109298400).
  1-Alkyl-2-acetyl-sn-glycerol => 2-Acetyl-1-alkyl-sn-glycero-3-phosphocholine. CDP-choline + 1-Alkyl-2-acetyl-sn-glycerol <=> CMP + 2-Acetyl-1-alkyl-sn-glycero-3-phosphocholine (R04321, EC 2.7.8.2). Catalysed by diacylglycerol cholinephosphotransferase: CHPT1 (109296135); choline/ethanolamine phosphotransferase: CEPT1.
  2-Acetyl-1-alkyl-sn-glycero-3-phosphocholine => 1-Organyl-2-lyso-sn-glycero-3-phosphocholine. 2-Acetyl-1-alkyl-sn-glycero-3-phosphocholine + H2O <=> 1-Organyl-2-lyso-sn-glycero-3-phosphocholine + Acetate (R04452, EC 3.1.1.47). Catalysed by platelet-activating factor acetylhydrolase: PAFAH2 (109294160), PLA2G7 (109300289); platelet-activating factor acetylhydrolase IB subunit alpha: PAFAH1B1 (109293217); platelet-activating factor acetylhydrolase IB subunit beta/gamma: PAFAH1B2 (109294098).
  1-Organyl-2-lyso-sn-glycero-3-phosphocholine => 2-Acetyl-1-alkyl-sn-glycero-3-phosphocholine. Acetyl-CoA + 1-Organyl-2-lyso-sn-glycero-3-phosphocholine <=> CoA + 2-Acetyl-1-alkyl-sn-glycero-3-phosphocholine (R03437, EC 2.3.1.67). Catalysed by lysophosphatidylcholine acyltransferase / lyso-PAF acetyltransferase: LPCAT2 (109289620), LPCAT1 (109291954).
  1-Organyl-2-lyso-sn-glycero-3-phosphocholine => 1-Radyl-2-acyl-sn-glycero-3-phosphocholine. Acyl-CoA + 1-Organyl-2-lyso-sn-glycero-3-phosphocholine <=> CoA + 1-Radyl-2-acyl-sn-glycero-3-phosphocholine (R03438, EC 2.3.1.23). Catalysed by lysophosphatidylcholine acyltransferase / lyso-PAF acetyltransferase: LPCAT2, LPCAT1.
  1-Radyl-2-acyl-sn-glycero-3-phosphocholine => 1-Organyl-2-lyso-sn-glycero-3-phosphocholine. 1-Radyl-2-acyl-sn-glycero-3-phosphocholine + H2O <=> 1-Organyl-2-lyso-sn-glycero-3-phosphocholine + Carboxylate (R07387, EC 3.1.1.4). Catalysed by secretory phospholipase A2: 109289719, PLA2G1B, PLA2G10, PLA2G12B, 109293564, 109293565, 109293740, PLA2G12A, 109304832; phospholipase B1, membrane-associated: PLB1; cytosolic phospholipase A2: PLA2G4A, 109298779, 109298785, 109298786, 109298787, 109298788, 109298789, 109298791, 109299348, 109299349, PLA2G4D, 109299351; calcium-independent phospholipase A2: PLA2G6.
  2-Acyl-1-alkyl-sn-glycero-3-phosphate => 1-Alkyl-2-acylglycerol. 2-Acyl-1-alkyl-sn-glycero-3-phosphate + H2O <=> 1-Alkyl-2-acylglycerol + Orthophosphate (R04162, EC 3.1.3.4). Catalysed by phospholipid phosphatase: PLPP3 (109286604), PLPP2 (109294907), PLPP1 (109298125).
  1-Alkyl-2-acylglycerol => 1-Alkyl-2-acylglycerophosphoethanolamine. CDP-ethanolamine + 1-Alkyl-2-acylglycerol <=> CMP + 1-Alkyl-2-acylglycerophosphoethanolamine (R06364, EC 2.7.8.1). Catalysed by ethanolaminephosphotransferase: SELENOI; choline/ethanolamine phosphotransferase: CEPT1.
  1-Alkyl-2-acylglycerophosphoethanolamine => O-1-Alk-1-enyl-2-acyl-sn-glycero-3-phosphoethanolamine. 1-Alkyl-2-acylglycerophosphoethanolamine + 2 Ferrocytochrome b5 + Oxygen + 2 H+ <=> O-1-Alk-1-enyl-2-acyl-sn-glycero-3-phosphoethanolamine + 2 Ferricytochrome b5 + 2 H2O (R04571, EC 1.14.19.77). Catalysed by plasmanylethanolamine desaturase: 109292380.
  1-Alkyl-2-acylglycerol => 1-Radyl-2-acyl-sn-glycero-3-phosphocholine. 1-Alkyl-2-acylglycerol + CDP-choline <=> 1-Radyl-2-acyl-sn-glycero-3-phosphocholine + CMP (R07389, EC 2.7.8.2). Catalysed by diacylglycerol cholinephosphotransferase: CHPT1; choline/ethanolamine phosphotransferase: CEPT1.
  Acylglycerone phosphate => O-Alkylglycerone phosphate. Acylglycerone phosphate + Long-chain alcohol <=> O-Alkylglycerone phosphate + Long-chain acid anion (R04311, EC 2.5.1.26). Catalysed by alkyldihydroxyacetonephosphate synthase: AGPS (109301774).

Other genes on the map
  [EC:3.1.4.39]

Modules complete in this genome
  Sulfoglycolipids biosynthesis, ceramide/1-alkyl-2-acylglycerol => sulfatide/seminolipid (M00067)
